EMBL GEMs Streptomyces niveus SCSIO 3406: Redox Metabolism
Organism: Streptomyces niveus SCSIO 3406
5 reactions and 8 genes.
The model file names no subsystems; reactions are grouped by the subsystem or pathway that their identifiers have in BiGG, VMH, KEGG or MetaCyc, so a group may be only a fragment of its pathway.

1. BMNMSHS
   Mycothiol (reduced) + Bimane -> 2 H+ + Bimane conjugated mycothiol (mtb)  (cytosol)

2. Cys-1D-myo-inositol 2-deoxy-D-glucopyranoside synthase
   ATP + L-Cysteine + 1D-myo-inositol 2-deoxy-D-glucopyranoside -> AMP + 2 H+ + Diphosphate + Cys-1D-myo-inositol 2-deoxy-D-glucopyranoside  (cytosol)
   Genes: WP_078078140.1

3. Formyl coa hydrolase, EC 3.1.2.10
   Formyl-CoA + H2O -> CoA + Formate + H+  (cytosol)
   Genes: WP_078078566.1

4. Peroxidase (multiple substrates), EC 1.11.1.7
   Hydrogen peroxide + Methanol -> Formaldehyde + 2 H2O  (cytosol)
   Genes: WP_078076375.1

5. Aldehyde dehydrogenase  formaldehyde  NAD, EC 1.2.1.46
   Formaldehyde + H2O + NAD+ -> Formate + 2 H+ + NADH  (cytosol)
   Genes: WP_078075391.1 or WP_078075796.1 or WP_078078127.1 or WP_078078825.1 or WP_078079935.1